glycine degradation

Organism: Salvia miltiorrhiza Bunge
Source: RedsageCyc enzyme list, placed on PMN pathways by enzyme name (computationally predicted pathway/genome database)

Identifier: PWY0-1608
Pathway class: Glycine Degradation
Evidence in the reference record: experimental

Reaction steps:
1. glycine + a tetrahydrofolate + NAD+ => a 5,10-methylenetetrahydrofolate + ammonium + CO2 + NADH (EC 1.4.1.27; GCVMULTI-RXN)
   enzyme: gcv system, encoded by SMIL_00022196, SMIL_00023899
2. glycine + a 5,10-methylenetetrahydrofolate + H2O <=> L-serine + a tetrahydrofolate (EC 2.1.2.1; GLYOHMETRANS-RXN)
   enzyme: 5,10-methylenetetrahydrofolate:glycine hydroxymethyltransferase, encoded by SMIL_00027232, SMIL_00015725, SMIL_00015751, SMIL_00001848, SMIL_00028356, SMIL_00003971, SMIL_00028784, SMIL_00015348, SMIL_00012373
3. L-serine => pyruvate + ammonium (EC 4.3.1.17; 4.3.1.17-RXN)
   enzyme: L-serine deaminase, encoded by SMIL_00012379

Genes (12): SMIL_00022196, SMIL_00023899, SMIL_00027232, SMIL_00015725, SMIL_00015751, SMIL_00001848, SMIL_00028356, SMIL_00003971, SMIL_00028784, SMIL_00015348, SMIL_00012373, SMIL_00012379
